Polyunsaturated fatty acid biosynthesis in Certhia brachydactyla

Class: Lipid metabolism. Proteins placed by automatic annotation (unreviewed entries).

Other members. Genes: Fads1_1 (CERBRA_R06072, A0A7L1WBU5)
